Organism: Cucumis sativus L.
Source: MapMan bin assignment (PLAZA 5.0)

Genes assigned to this bin (2):
- CsaV3_2G002010
- CsaV3_2G008750

MapMan bin: RNA processing > pre-mRNA splicing > spliceosome-associated non-snRNP MOS4-associated complex (MAC) > associated components > component SKIP/MAC6
Identifier: 16.2.5.2.2
Parent bin: RNA processing > pre-mRNA splicing > spliceosome-associated non-snRNP MOS4-associated complex (MAC) > associated components
